Viral life cycle - HIV-1 - Vagococcus intermedius
KEGG pathway vie03250
Organism: Vagococcus intermedius (Prokaryotes > Bacteria > Bacilli > Vagococcus)
The steps and any description are KEGG's general ones. This genome's genes are matched to them by orthology.
Class: Genetic Information Processing > Information processing in viruses

Genes
  OL234_06605: peptidylprolyl isomerase [K03767; EC 5.2.1.8]
